Purine metabolism - Sturnira hondurensis
KEGG pathway shon00230
Organism: Sturnira hondurensis (Eukaryotes > Animals > Mammals > Chiroptera)
The steps and any description are KEGG's general ones. This genome's genes are matched to them by orthology.
Class: Metabolism > Nucleotide metabolism

Adenine ribonucleotide degradation, AMP => Urate (module M00958, complete in this genome)
1) AMP => IMP. AMP + H2O <=> IMP + Ammonia (R00181, EC 3.5.4.6). Catalysed by AMP deaminase: AMPD1 (118982010), AMPD3 (118989755), AMPD2 (118990030).
2) IMP => Inosine. IMP + H2O <=> Inosine + Orthophosphate (R01126, EC 3.1.3.5). Catalysed by 5'-nucleotidase: NT5C1A (118977593), NT5C1B (118979433), NT5C2 (118999458), NT5C (119000775); 5'-nucleotidase: NT5E (118982273).
3) From the substrate of step 1: AMP => Adenosine. AMP + H2O <=> Adenosine + Orthophosphate (R00183, EC 3.1.3.5). Catalysed by 5'-nucleotidase: NT5C1A, NT5C1B, NT5C2, NT5C; 5'-nucleotidase: NT5E.
4) Adenosine => Inosine. Adenosine + H2O <=> Inosine + Ammonia (R01560, EC 3.5.4.4). Catalysed by adenosine deaminase: ADA (118985515); purine-nucleoside/S-methyl-5'-thioadenosine phosphorylase / adenosine deaminase: LACC1 (118996547); adenosine deaminase CECR1: ADA2 (118995127).
5) Inosine <=> Hypoxanthine. Inosine + Orthophosphate <=> Hypoxanthine + alpha-D-Ribose 1-phosphate (R01863, EC 2.4.2.1). Catalysed by purine-nucleoside phosphorylase: PNP (118982624); purine-nucleoside/S-methyl-5'-thioadenosine phosphorylase / adenosine deaminase: LACC1.
6) Hypoxanthine => Xanthine. Hypoxanthine + NAD+ + H2O <=> Xanthine + NADH + H+ (R01768, EC 1.17.1.4). Catalysed by xanthine dehydrogenase/oxidase: XDH (119001296). Alternatively: Hypoxanthine + Oxygen + H2O <=> Xanthine + Hydrogen peroxide (R01769, EC 1.17.3.2). Catalysed by xanthine dehydrogenase/oxidase: XDH.
7) Xanthine => Urate. Xanthine + NAD+ + H2O <=> Urate + NADH + H+ (R02103, EC 1.17.1.4). Catalysed by xanthine dehydrogenase/oxidase: XDH. Alternatively: Xanthine + H2O + Oxygen <=> Urate + Hydrogen peroxide (R02107, EC 1.17.3.2). Catalysed by xanthine dehydrogenase/oxidase: XDH.

Adenine ribonucleotide biosynthesis, IMP => ADP,ATP (module M00049, complete in this genome)
1) IMP => N6-(1,2-Dicarboxyethyl)-AMP. GTP + IMP + L-Aspartate <=> GDP + Orthophosphate + N6-(1,2-Dicarboxyethyl)-AMP (R01135, EC 6.3.4.4). Catalysed by adenylosuccinate synthase: ADSS1 (118988434), ADSS2 (119003280).
2) N6-(1,2-Dicarboxyethyl)-AMP => AMP. N6-(1,2-Dicarboxyethyl)-AMP <=> Fumarate + AMP (R01083, EC 4.3.2.2). Catalysed by adenylosuccinate lyase: ADSL (119002259).
3) AMP <=> ADP. ATP + AMP <=> 2 ADP (R00127, EC 2.7.4.3). Catalysed by adenylate kinase: AK7 (118976633), AK8 (118980084), AK1 (118980178), 118984637, AK4 (118985003), AK2 (118997705); adenylate kinase: AK6 (118990254); adenylate/nucleoside-diphosphate kinase: AK9 (119000166). Alternatively: Nucleoside triphosphate + AMP <=> NDP + ADP (R00333, EC 2.7.4.10). Catalysed by nucleoside-triphosphate--adenylate kinase: 118977481, AK3 (118997868).
4) ADP <=> ATP. ATP + NDP <=> ADP + Nucleoside triphosphate (R00331, EC 2.7.4.6). Catalysed by nucleoside-diphosphate kinase: NME3 (118978777), NME4 (118978866), NME7 (118979055), NME6 (118989522), 118994249, NME1 (118994250); adenylate/nucleoside-diphosphate kinase: AK9.

Guanine ribonucleotide biosynthesis, IMP => GDP,GTP (module M00050, complete in this genome)
1) IMP => Xanthosine 5'-phosphate. IMP + NAD+ + H2O <=> Xanthosine 5'-phosphate + NADH + H+ (R01130, EC 1.1.1.205). Catalysed by IMP dehydrogenase: IMPDH1 (118989177), IMPDH2 (118989494).
2) Xanthosine 5'-phosphate => GMP. ATP + Xanthosine 5'-phosphate + Ammonia <=> AMP + Diphosphate + GMP (R01230, EC 6.3.5.2). Catalysed by GMP synthase (glutamine-hydrolysing): GMPS (118987479). Alternatively: ATP + Xanthosine 5'-phosphate + L-Glutamine + H2O <=> AMP + Diphosphate + GMP + L-Glutamate (R01231, EC 6.3.5.2). Catalysed by GMP synthase (glutamine-hydrolysing): GMPS.
3) GMP <=> GDP. ATP + GMP <=> ADP + GDP (R00332, EC 2.7.4.8). Catalysed by guanylate kinase: GUK1 (118982922).
4) GDP <=> GTP. ATP + GDP <=> ADP + GTP (R00330, EC 2.7.4.6). Catalysed by nucleoside-diphosphate kinase: NME3, NME4, NME7, NME6, 118994249, NME1; adenylate/nucleoside-diphosphate kinase: AK9.

Guanine ribonucleotide degradation, GMP => Urate (module M00959, complete in this genome)
1) GMP => Guanosine. GMP + H2O <=> Guanosine + Orthophosphate (R01227, EC 3.1.3.5). Catalysed by 5'-nucleotidase: NT5C1A, NT5C1B, NT5C2, NT5C; 5'-nucleotidase: NT5E.
2) Guanosine <=> Guanine. Guanosine + Orthophosphate <=> Guanine + alpha-D-Ribose 1-phosphate (R02147, EC 2.4.2.1). Catalysed by purine-nucleoside phosphorylase: PNP; purine-nucleoside/S-methyl-5'-thioadenosine phosphorylase / adenosine deaminase: LACC1.
3) Guanine => Xanthine. Guanine + H2O <=> Xanthine + Ammonia (R01676, EC 3.5.4.3). Catalysed by guanine deaminase: GDA (118997816).
4) Xanthine => Urate. Reaction R02103 (XDH), as in step 7 of module M00958. Alternatively: Reaction R02107 (XDH), as in step 7 of module M00958.

Deoxyribonucleotide biosynthesis, ADP/GDP/CDP/UDP => dATP/dGTP/dCTP/dUTP (module M00053, complete in this genome)
1) ADP => dADP. dADP + Thioredoxin disulfide + H2O <=> Thioredoxin + ADP (R02017, EC 1.17.4.1). Catalysed by ribonucleoside-diphosphate reductase subunit M1: RRM1 (119002624); ribonucleoside-diphosphate reductase subunit M2: RRM2B (118988571), RRM2 (118988756), 119000916.
2) dADP <=> dATP. ATP + dADP <=> ADP + dATP (R01137, EC 2.7.4.6). Catalysed by nucleoside-diphosphate kinase: NME3, NME4, NME7, NME6, 118994249, NME1; adenylate/nucleoside-diphosphate kinase: AK9.
3) New starting compound: GDP => dGDP. dGDP + Thioredoxin disulfide + H2O <=> GDP + Thioredoxin (R02019, EC 1.17.4.1). Catalysed by ribonucleoside-diphosphate reductase subunit M1: RRM1; ribonucleoside-diphosphate reductase subunit M2: RRM2B, RRM2, 119000916.
4) dGDP <=> dGTP. ATP + dGDP <=> ADP + dGTP (R01857, EC 2.7.4.6). Catalysed by nucleoside-diphosphate kinase: NME3, NME4, NME7, NME6, 118994249, NME1; adenylate/nucleoside-diphosphate kinase: AK9.
5) New starting compound: CDP => dCDP. dCDP + Thioredoxin disulfide + H2O <=> Thioredoxin + CDP (R02024, EC 1.17.4.1). Catalysed by ribonucleoside-diphosphate reductase subunit M1: RRM1; ribonucleoside-diphosphate reductase subunit M2: RRM2B, RRM2, 119000916.
6) dCDP => dCTP. ATP + dCDP <=> ADP + dCTP (R02326, EC 2.7.4.6). Catalysed by nucleoside-diphosphate kinase: NME3, NME4, NME7, NME6, 118994249, NME1; adenylate/nucleoside-diphosphate kinase: AK9.
7) New starting compound: UDP => dUDP. dUDP + Thioredoxin disulfide + H2O <=> Thioredoxin + UDP (R02018, EC 1.17.4.1). Catalysed by ribonucleoside-diphosphate reductase subunit M1: RRM1; ribonucleoside-diphosphate reductase subunit M2: RRM2B, RRM2, 119000916.
8) dUDP => dUTP. ATP + dUDP <=> ADP + dUTP (R02331, EC 2.7.4.6). Catalysed by nucleoside-diphosphate kinase: NME3, NME4, NME7, NME6, 118994249, NME1; adenylate/nucleoside-diphosphate kinase: AK9.

De novo purine biosynthesis, PRPP + glutamine => IMP (module M00048, partly present)
1) 5-Phospho-alpha-D-ribose 1-diphosphate + L-Glutamine => 5-Phosphoribosylamine. 5-Phosphoribosylamine + Diphosphate + L-Glutamate <=> L-Glutamine + 5-Phospho-alpha-D-ribose 1-diphosphate + H2O (R01072, EC 2.4.2.14). Catalysed by amidophosphoribosyltransferase: PPAT (118978571).
2) 5-Phosphoribosylamine => 5'-Phosphoribosylglycinamide. ATP + 5-Phosphoribosylamine + Glycine <=> ADP + Orthophosphate + 5'-Phosphoribosylglycinamide (R04144, EC 6.3.4.13). Catalysed by phosphoribosylamine--glycine ligase / phosphoribosylglycinamide formyltransferase / phosphoribosylformylglycinamidine cyclo-ligase: GART (118983252).
3) 5'-Phosphoribosylglycinamide => 5'-Phosphoribosyl-N-formylglycinamide. 10-Formyltetrahydrofolate + 5'-Phosphoribosylglycinamide <=> Tetrahydrofolate + 5'-Phosphoribosyl-N-formylglycinamide (R04325, EC 2.1.2.2). Catalysed by phosphoribosylamine--glycine ligase / phosphoribosylglycinamide formyltransferase / phosphoribosylformylglycinamidine cyclo-ligase: GART.
4) 5'-Phosphoribosyl-N-formylglycinamide => 2-(Formamido)-N1-(5'-phosphoribosyl)acetamidine. ATP + 5'-Phosphoribosyl-N-formylglycinamide + L-Glutamine + H2O <=> ADP + Orthophosphate + 2-(Formamido)-N1-(5'-phosphoribosyl)acetamidine + L-Glutamate (R04463, EC 6.3.5.3). Catalysed by phosphoribosylformylglycinamidine synthase: PFAS (118974668).
5) 2-(Formamido)-N1-(5'-phosphoribosyl)acetamidine => Aminoimidazole ribotide. ATP + 2-(Formamido)-N1-(5'-phosphoribosyl)acetamidine <=> ADP + Orthophosphate + Aminoimidazole ribotide (R04208, EC 6.3.3.1). Catalysed by phosphoribosylamine--glycine ligase / phosphoribosylglycinamide formyltransferase / phosphoribosylformylglycinamidine cyclo-ligase: GART.
6) Aminoimidazole ribotide => 5-Carboxyamino-1-(5-phospho-D-ribosyl)imidazole. Reaction R07404. No gene is listed for this step.
7) 5-Carboxyamino-1-(5-phospho-D-ribosyl)imidazole <=> 1-(5-Phospho-D-ribosyl)-5-amino-4-imidazolecarboxylate. Reaction R07405. No gene is listed for this step.
- Alternative to steps 6-7: Aminoimidazole ribotide <=> 1-(5-Phospho-D-ribosyl)-5-amino-4-imidazolecarboxylate. 1-(5-Phospho-D-ribosyl)-5-amino-4-imidazolecarboxylate <=> Aminoimidazole ribotide + CO2 (R04209, EC 4.1.1.21). Catalysed by phosphoribosylaminoimidazole carboxylase / phosphoribosylaminoimidazole-succinocarboxamide synthase: PAICS (118978572).
8) 1-(5-Phospho-D-ribosyl)-5-amino-4-imidazolecarboxylate <=> 1-(5'-Phosphoribosyl)-5-amino-4-(N-succinocarboxamide)-imidazole. ATP + 1-(5-Phospho-D-ribosyl)-5-amino-4-imidazolecarboxylate + L-Aspartate <=> ADP + Orthophosphate + 1-(5'-Phosphoribosyl)-5-amino-4-(N-succinocarboxamide)-imidazole (R04591, EC 6.3.2.6). Catalysed by phosphoribosylaminoimidazole carboxylase / phosphoribosylaminoimidazole-succinocarboxamide synthase: PAICS.
9) 1-(5'-Phosphoribosyl)-5-amino-4-(N-succinocarboxamide)-imidazole <=> 1-(5'-Phosphoribosyl)-5-amino-4-imidazolecarboxamide. 1-(5'-Phosphoribosyl)-5-amino-4-(N-succinocarboxamide)-imidazole <=> Fumarate + 1-(5'-Phosphoribosyl)-5-amino-4-imidazolecarboxamide (R04559, EC 4.3.2.2). Catalysed by adenylosuccinate lyase: ADSL.
10) 1-(5'-Phosphoribosyl)-5-amino-4-imidazolecarboxamide => 1-(5'-Phosphoribosyl)-5-formamido-4-imidazolecarboxamide. Reaction R04560 or R06975. No gene is listed for this step.
11) 1-(5'-Phosphoribosyl)-5-formamido-4-imidazolecarboxamide <=> IMP. Reaction R01127. No gene is listed for this step.

Purine degradation, xanthine => urea (module M00546, partly present)
1) Xanthine => Urate. Reaction R02103 (XDH), as in step 7 of module M00958. Alternatively: Reaction R02107 (XDH), as in step 7 of module M00958.
2) Urate => 5-Hydroxyisourate. Urate + Oxygen + H2O <=> 5-Hydroxyisourate + Hydrogen peroxide (R02106, EC 1.7.3.3). Catalysed by urate oxidase: 118997369.
3) 5-Hydroxyisourate => 5-Hydroxy-2-oxo-4-ureido-2,5-dihydro-1H-imidazole-5-carboxylate. 5-Hydroxyisourate + H2O <=> 5-Hydroxy-2-oxo-4-ureido-2,5-dihydro-1H-imidazole-5-carboxylate (R06601, EC 3.5.2.17). Catalysed by 5-hydroxyisourate hydrolase: 119001194.
4) 5-Hydroxy-2-oxo-4-ureido-2,5-dihydro-1H-imidazole-5-carboxylate => (S)-Allantoin. 5-Hydroxy-2-oxo-4-ureido-2,5-dihydro-1H-imidazole-5-carboxylate <=> (S)-Allantoin + CO2 (R06604, EC 4.1.1.97). Catalysed by 2-oxo-4-hydroxy-4-carboxy-5-ureidoimidazoline decarboxylase: URAD (118995804).
5) (S)-Allantoin <=> Allantoate. Reaction R02425. No gene is listed for this step.
6) Allantoate <=> Urea. Allantoate + H2O <=> (S)-Ureidoglycolate + Urea (R02422, EC 3.5.3.4). Catalysed by allantoicase: ALLC (118988948).

Further reactions
- D-Ribose 5-phosphate => 5-Phospho-alpha-D-ribose 1-diphosphate. ATP + D-Ribose 5-phosphate <=> AMP + 5-Phospho-alpha-D-ribose 1-diphosphate (R01049, EC 2.7.6.1). Catalysed by ribose-phosphate pyrophosphokinase: 118982324, PRPS2 (118987226), PRPS1 (118998546).
- 1-(5'-Phosphoribosyl)-5-amino-4-imidazolecarboxamide <=> 5-Amino-4-imidazolecarboxyamide. 1-(5'-Phosphoribosyl)-5-amino-4-imidazolecarboxamide + Diphosphate <=> 5-Amino-4-imidazolecarboxyamide + 5-Phospho-alpha-D-ribose 1-diphosphate (R04378, EC 2.4.2.7). Catalysed by adenine phosphoribosyltransferase: APRT (118982964).
- Hypoxanthine => IMP. IMP + Diphosphate <=> Hypoxanthine + 5-Phospho-alpha-D-ribose 1-diphosphate (R01132, EC 2.4.2.8). Catalysed by hypoxanthine phosphoribosyltransferase: HPRT1 (118986995).
- Adenine <=> Deoxyadenosine. Deoxyadenosine + Orthophosphate <=> Adenine + 2-Deoxy-D-ribose 1-phosphate (R02557, EC 2.4.2.1). Catalysed by purine-nucleoside phosphorylase: PNP.
- Deoxyadenosine => dAMP. ATP + Deoxyadenosine <=> ADP + dAMP (R02089, EC 2.7.1.76). Catalysed by deoxycitidine/deoxyadenosine/deoxyguanosine kinase: DCK (118999100).
- dAMP <=> dADP. ATP + dAMP <=> ADP + dADP (R01547, EC 2.7.4.3). Catalysed by adenylate kinase: AK7, AK8, AK1, 118984637, AK4, AK2; adenylate kinase: AK6; adenylate/nucleoside-diphosphate kinase: AK9.
- dAMP <=> Deoxyadenosine. dAMP + H2O <=> Deoxyadenosine + Orthophosphate (R02088, EC 3.1.3.5, 3.1.3.89). Catalysed by 5'-nucleotidase: NT5C1A, NT5C1B, NT5C2, NT5C; 5'-deoxynucleotidase: HDDC2 (118986728); 5'-nucleotidase: NT5E.
- Deoxyadenosine => Deoxyinosine. Deoxyadenosine + H2O <=> Deoxyinosine + Ammonia (R02556, EC 3.5.4.4). Catalysed by adenosine deaminase: ADA; adenosine deaminase CECR1: ADA2.
- Deoxyinosine <=> Hypoxanthine. Deoxyinosine + Orthophosphate <=> Hypoxanthine + 2-Deoxy-D-ribose 1-phosphate (R02748, EC 2.4.2.1). Catalysed by purine-nucleoside phosphorylase: PNP.
- Adenine => 8-Hydroxyadenine. Adenine + NAD+ + H2O <=> 8-Hydroxyadenine + NADH + H+ (R12987, EC 1.17.1.4). Catalysed by xanthine dehydrogenase/oxidase: XDH.
- 8-Hydroxyadenine => 2,8-Dihydroxyadenine. 8-Hydroxyadenine + NAD+ + H2O <=> 2,8-Dihydroxyadenine + NADH + H+ (R12988, EC 1.17.1.4). Catalysed by xanthine dehydrogenase/oxidase: XDH.
- 8-Hydroxyadenine => 2,8-Dihydroxyadenine. 8-Hydroxyadenine + H2O + Oxygen <=> 2,8-Dihydroxyadenine + Hydrogen peroxide (R12990, EC 1.17.3.2). Catalysed by xanthine dehydrogenase/oxidase: XDH.
- Adenine => 8-Hydroxyadenine. Adenine + H2O + Oxygen <=> 8-Hydroxyadenine + Hydrogen peroxide (R12989, EC 1.17.3.2). Catalysed by xanthine dehydrogenase/oxidase: XDH.
- AMP <=> Adenine. AMP + Diphosphate <=> Adenine + 5-Phospho-alpha-D-ribose 1-diphosphate (R00190, EC 2.4.2.7). Catalysed by adenine phosphoribosyltransferase: APRT.
- Adenosine <=> AMP. ATP + Adenosine <=> ADP + AMP (R00185, EC 2.7.1.20). Catalysed by adenosine kinase: ADK (118993504).
- Adenosine <=> Adenine. Adenosine + Orthophosphate <=> Adenine + alpha-D-Ribose 1-phosphate (R01561, EC 2.4.2.1). Catalysed by purine-nucleoside phosphorylase: PNP; purine-nucleoside/S-methyl-5'-thioadenosine phosphorylase / adenosine deaminase: LACC1.
- Xanthine => Xanthosine 5'-phosphate. Xanthosine 5'-phosphate + Diphosphate <=> Xanthine + 5-Phospho-alpha-D-ribose 1-diphosphate (R02142, EC 2.4.2.8). Catalysed by hypoxanthine phosphoribosyltransferase: HPRT1.
- Xanthosine 5'-phosphate => Xanthosine. Xanthosine 5'-phosphate + H2O <=> Xanthosine + Orthophosphate (R02719, EC 3.1.3.5). Catalysed by 5'-nucleotidase: NT5C1A, NT5C1B, NT5C2, NT5C; 5'-nucleotidase: NT5E.
- Xanthosine <=> Xanthine. Xanthosine + Orthophosphate <=> Xanthine + alpha-D-Ribose 1-phosphate (R02297, EC 2.4.2.1). Catalysed by purine-nucleoside phosphorylase: PNP.
- ADP => AMP. ADP + H2O <=> AMP + Orthophosphate (R00122, EC 3.6.1.5). Catalysed by apyrase: ENTPD3 (118976189), ENTPD8 (118980251), ENTPD1 (118990299).
- P1,P4-Bis(5'-adenosyl)tetraphosphate => ATP. P1,P4-Bis(5'-adenosyl)tetraphosphate + H2O <=> ATP + AMP (R00184, EC 3.6.1.17). Catalysed by bis(5'-nucleosidyl)-tetraphosphatase: NUDT2 (118979874).
- ATP => ADP. ATP + H2O <=> ADP + Orthophosphate (R00086, EC 3.6.1.15, 3.6.1.5, 3.6.1.-). Catalysed by adenosinetriphosphatase: ENTPD2 (118980098); apyrase: ENTPD3, ENTPD8, ENTPD1; nucleoside-triphosphatase: NTPCR (118996707).
- ATP => AMP. ATP + H2O <=> AMP + Diphosphate (R00087, EC 3.6.1.9). Catalysed by ectonucleotide pyrophosphatase/phosphodiesterase family member 1/3: ENPP1 (118986700), ENPP3 (118986701).
- ATP => 3',5'-Cyclic AMP. ATP <=> 3',5'-Cyclic AMP + Diphosphate (R00089, EC 4.6.1.1). Catalysed by adenylate cyclase 1: ADCY1 (118983483); adenylate cyclase 2: ADCY2 (118998674); adenylate cyclase 3: ADCY3 (119001392); adenylate cyclase 4: ADCY4 (118980863); adenylate cyclase 5: ADCY5 (118990736); adenylate cyclase 6: ADCY6 (118976509); adenylate cyclase 7: ADCY7 (119001137); adenylate cyclase 8: ADCY8 (118988683); adenylate cyclase 9: ADCY9 (118975805); adenylate cyclase 10: ADCY10 (118979167), 118991198.
- 3',5'-Cyclic AMP => AMP. 3',5'-Cyclic AMP + H2O <=> AMP (R00191, EC 3.1.4.17, 3.1.4.53). Catalysed by cAMP-specific phosphodiesterase 4: PDE4C (118975122), PDE4B (118984921), PDE4D (118998631); cGMP-inhibited 3',5'-cyclic phosphodiesterase B: PDE3B (118989726); dual 3',5'-cyclic-AMP and -GMP phosphodiesterase 11: PDE11A (118985660); calcium/calmodulin-dependent 3',5'-cyclic nucleotide phosphodiesterase: PDE1B (118975987), PDE1C (118983553), PDE1A (118985632); cGMP-dependent 3',5'-cyclic phosphodiesterase: PDE2A (119002626); high affinity cAMP-specific 3',5'-cyclic phosphodiesterase 7: PDE7B (118986678), PDE7A (118995515); high affinity cAMP-specific and IBMX-insensitive 3',5'-cyclic phosphodiesterase 8: PDE8B (118977226), PDE8A (118991927); cAMP and cAMP-inhibited cGMP 3',5'-cyclic phosphodiesterase 10: PDE10A (118996880); cGMP-inhibited 3',5'-cyclic phosphodiesterase A: PDE3A (118978496).
- GMP => IMP. IMP + Ammonia + NADP+ <=> GMP + NADPH + H+ (R01134, EC 1.7.1.7). Catalysed by GMP reductase: GMPR2 (118980894), GMPR (118981171).
- Guanine => GMP. GMP + Diphosphate <=> Guanine + 5-Phospho-alpha-D-ribose 1-diphosphate (R01229, EC 2.4.2.8). Catalysed by hypoxanthine phosphoribosyltransferase: HPRT1.
- GDP => GMP. GDP + H2O <=> GMP + Orthophosphate (R00328, EC 3.6.1.5, 3.6.1.6). Catalysed by apyrase: ENTPD3, ENTPD8, ENTPD1; ectonucleoside triphosphate diphosphohydrolase 5/6: ENTPD5 (118976764), ENTPD6 (118993045); soluble calcium-activated nucleotidase 1: CANT1 (118999559); ectonucleoside triphosphate diphosphohydrolase 4: ENTPD4 (118975001).
- dGTP => dGMP. dGTP + H2O <=> dGMP + Diphosphate (R01855, EC 3.6.1.-). Catalysed by XTP/dITP diphosphohydrolase: ITPA (118990919).
- dGMP <=> Deoxyguanosine. dGMP + H2O <=> Deoxyguanosine + Orthophosphate (R01968, EC 3.1.3.5, 3.1.3.89). Catalysed by 5'-nucleotidase: NT5C1A, NT5C1B, NT5C2, NT5C; 5'-deoxynucleotidase: HDDC2; 5'-nucleotidase: NT5E.
- Deoxyguanosine <=> dGMP. ATP + Deoxyguanosine <=> ADP + dGMP (R01967, EC 2.7.1.113). Catalysed by deoxycitidine/deoxyadenosine/deoxyguanosine kinase: DCK; deoxyguanosine kinase: DGUOK (119000078).
- dGMP <=> dGDP. ATP + dGMP <=> ADP + dGDP (R02090, EC 2.7.4.8). Catalysed by guanylate kinase: GUK1.
- N6-Succino-2-amino-2'-deoxyadenylate => dZMP. N6-Succino-2-amino-2'-deoxyadenylate <=> dZMP + Fumarate (R12851, EC 4.3.2.2). Catalysed by adenylosuccinate lyase: ADSL.
- dZMP => dZDP. dZMP + ATP <=> dZDP + ADP (R12852, EC 2.7.4.8). Catalysed by guanylate kinase: GUK1.
- dZDP => dZTP. dZDP + ATP <=> dZTP + ADP (R12853, EC 2.7.4.6). Catalysed by nucleoside-diphosphate kinase: NME3, NME4, NME7, NME6, 118994249, NME1.
- Deoxyguanosine <=> Guanine. Deoxyguanosine + Orthophosphate <=> Guanine + 2-Deoxy-D-ribose 1-phosphate (R01969, EC 2.4.2.1). Catalysed by purine-nucleoside phosphorylase: PNP.
- GTP => GDP. GTP + H2O <=> GDP + Orthophosphate (R00335, EC 3.6.1.5). Catalysed by apyrase: ENTPD3, ENTPD8, ENTPD1.
- GTP => GMP. GTP + H2O <=> GMP + Diphosphate (R00426, EC 3.6.1.9). Catalysed by ectonucleotide pyrophosphatase/phosphodiesterase family member 1/3: ENPP1, ENPP3.
- Guanosine 3',5'-bis(diphosphate) <=> GDP. Guanosine 3',5'-bis(diphosphate) + H2O <=> GDP + Diphosphate (R00336, EC 3.1.7.2). Catalysed by guanosine-3',5'-bis(diphosphate) 3'-pyrophosphohydrolase: HDDC3 (118991951).
- GTP => 3',5'-Cyclic GMP. GTP <=> 3',5'-Cyclic GMP + Diphosphate (R00434, EC 4.6.1.1, 4.6.1.2). Catalysed by adenylate cyclase 1: ADCY1; adenylate cyclase 2: ADCY2; adenylate cyclase 3: ADCY3; adenylate cyclase 4: ADCY4; adenylate cyclase 5: ADCY5; adenylate cyclase 6: ADCY6; adenylate cyclase 7: ADCY7; adenylate cyclase 8: ADCY8; adenylate cyclase 9: ADCY9; adenylate cyclase 10: ADCY10, 118991198; guanylate cyclase soluble subunit alpha: GUCY1A2 (118988251), GUCY1A1 (118995343); guanylate cyclase soluble subunit beta: GUCY1B1 (118995344); heat-stable enterotoxin receptor: GUCY2C (118978455); guanylate cyclase 2D/E: GUCY2D (118974632), 118981631; guanylate cyclase 2F: GUCY2F (118984176); atrial natriuretic peptide receptor 1: NPR1 (118990211); atrial natriuretic peptide receptor 2: NPR2 (118979786).
- 3',5'-Cyclic GMP => GMP. 3',5'-Cyclic GMP + H2O <=> GMP (R01234, EC 3.1.4.17, 3.1.4.35). Catalysed by rod cGMP-specific 3',5'-cyclic phosphodiesterase subunit alpha: PDE6A (118986164); cGMP-inhibited 3',5'-cyclic phosphodiesterase B: PDE3B; dual 3',5'-cyclic-AMP and -GMP phosphodiesterase 11: PDE11A; calcium/calmodulin-dependent 3',5'-cyclic nucleotide phosphodiesterase: PDE1B, PDE1C, PDE1A; rod cGMP-specific 3',5'-cyclic phosphodiesterase subunit beta: PDE6B (118988112); cone cGMP-specific 3',5'-cyclic phosphodiesterase subunit alpha': PDE6C (118987990); retinal rod rhodopsin-sensitive cGMP 3',5'-cyclic phosphodiesterase subunit delta: PDE6D (118999152); retinal rod rhodopsin-sensitive cGMP 3',5'-cyclic phosphodiesterase subunit gamma: PDE6G (119003055); retinal cone rhodopsin-sensitive cGMP 3',5'-cyclic phosphodiesterase subunit gamma: PDE6H (118978467); high affinity cGMP-specific 3',5'-cyclic phosphodiesterase 9: PDE9A (118984858); cGMP-specific 3',5'-cyclic phosphodiesterase: PDE5A (118979989); cGMP-dependent 3',5'-cyclic phosphodiesterase: PDE2A; cAMP and cAMP-inhibited cGMP 3',5'-cyclic phosphodiesterase 10: PDE10A; cGMP-inhibited 3',5'-cyclic phosphodiesterase A: PDE3A.
- GTP => P1,P4-Bis(5'-guanosyl) tetraphosphate. P1,P4-Bis(5'-guanosyl) tetraphosphate + H2O <=> GTP + GMP (R01232, EC 3.6.1.17). Catalysed by bis(5'-nucleosidyl)-tetraphosphatase: NUDT2.
- P1,P3-Bis(5'-adenosyl) triphosphate => ADP. P1,P3-Bis(5'-adenosyl) triphosphate + H2O <=> ADP + AMP (R00187, EC 3.6.1.29). Catalysed by bis(5'-adenosyl)-triphosphatase: FHIT (118983399); ectonucleotide pyrophosphatase/phosphodiesterase family member 4: ENPP4 (118992335).
- ITP => IDP. ITP + H2O <=> IDP + Orthophosphate (R00719, EC 3.6.1.5). Catalysed by apyrase: ENTPD3, ENTPD8, ENTPD1.
- IDP <=> ITP. ATP + IDP <=> ADP + ITP (R00722, EC 2.7.4.6). Catalysed by nucleoside-diphosphate kinase: NME3, NME4, NME7, NME6, 118994249, NME1; adenylate/nucleoside-diphosphate kinase: AK9.
- ITP => IMP. ITP + H2O <=> IMP + Diphosphate (R00720, EC 3.6.1.66). Catalysed by XTP/dITP diphosphohydrolase: ITPA.
- IDP => IMP. IDP + H2O <=> IMP + Orthophosphate (R00961, EC 3.6.1.5, 3.6.1.6, 3.6.1.64). Catalysed by apyrase: ENTPD3, ENTPD8, ENTPD1; ectonucleoside triphosphate diphosphohydrolase 5/6: ENTPD5, ENTPD6; soluble calcium-activated nucleotidase 1: CANT1; ectonucleoside triphosphate diphosphohydrolase 4: ENTPD4; U8 snoRNA-decapping enzyme: NUDT16 (118997574).
- ADP-ribose => D-Ribose 5-phosphate. ADP-ribose + H2O <=> AMP + D-Ribose 5-phosphate (R01054, EC 3.6.1.13, 3.6.1.53). Catalysed by manganese-dependent ADP-ribose/CDP-alcohol diphosphatase: ADPRM (118974743); ADP-ribose diphosphatase / 8-oxo-dGDP phosphatase / ADP-D-ribose pyrophosphorylase: NUDT5 (119000849); ADP-ribose diphosphatase: NUDT9 (118987073).
- alpha-D-Ribose 1-phosphate <=> D-Ribose 5-phosphate (R01057, EC 5.4.2.2, 5.4.2.7). Catalysed by phosphoglucomutase: PGM1 (118985103); phosphoglucomutase / phosphopentomutase: PGM2 (118999651).
- P1,P4-Bis(5'-xanthosyl) tetraphosphate => XTP. P1,P4-Bis(5'-xanthosyl) tetraphosphate + H2O <=> XTP + Xanthosine 5'-phosphate (R02805, EC 3.6.1.17). Catalysed by bis(5'-nucleosidyl)-tetraphosphatase: NUDT2.
- XTP => Xanthosine 5'-phosphate. XTP + H2O <=> Xanthosine 5'-phosphate + Diphosphate (R02720, EC 3.6.1.66). Catalysed by XTP/dITP diphosphohydrolase: ITPA.
- dIDP <=> dITP. ATP + dIDP <=> ADP + dITP (R03530, EC 2.7.4.6). Catalysed by nucleoside-diphosphate kinase: NME3, NME4, NME7, NME6, 118994249, NME1; adenylate/nucleoside-diphosphate kinase: AK9.
- dITP => 2'-Deoxyinosine 5'-phosphate. dITP + H2O <=> 2'-Deoxyinosine 5'-phosphate + Diphosphate (R03531, EC 3.6.1.66). Catalysed by XTP/dITP diphosphohydrolase: ITPA.
- dIDP => 2'-Deoxyinosine 5'-phosphate. dIDP + H2O <=> 2'-Deoxyinosine 5'-phosphate + Orthophosphate (R10235, EC 3.6.1.64). Catalysed by U8 snoRNA-decapping enzyme: NUDT16.
- Sulfate => Adenylyl sulfate. ATP + Sulfate <=> Diphosphate + Adenylyl sulfate (R00529, EC 2.7.7.4). Catalysed by 3'-phosphoadenosine 5'-phosphosulfate synthase: PAPSS1 (118977096), PAPSS2 (118987935).
- Adenylyl sulfate => 3'-Phosphoadenylyl sulfate. ATP + Adenylyl sulfate <=> ADP + 3'-Phosphoadenylyl sulfate (R00509, EC 2.7.1.25). Catalysed by 3'-phosphoadenosine 5'-phosphosulfate synthase: PAPSS1, PAPSS2.

Compounds on the reference map, across all species
ATP; ADP; CO2; Ammonia; AMP; GDP; Glycine; DNA; GTP; RNA; Glyoxylate; 3'-Phosphoadenylyl sulfate; Adenosine 3',5'-bisphosphate; Sulfate; L-Glutamine; ITP; Urea; IDP; D-Ribose 5-phosphate; 5-Phospho-alpha-D-ribose 1-diphosphate; IMP; dATP; GMP; Adenine; Carbamoyl phosphate; dADP; Oxalate; Adenosine; Adenylyl sulfate; Guanine; Hypoxanthine; dGTP; HCO3-; Inosine; ADP-ribose; Deoxyguanosine; dAMP; dGDP; dGMP; Urate; Xanthine; Guanosine; Allantoate; Deoxyadenosine; 3',5'-Cyclic AMP; (S)-Ureidoglycolate; alpha-D-Ribose 1-phosphate; Xanthosine 5'-phosphate; XTP; Oxalureate; 3',5'-Cyclic GMP; Guanosine 3',5'-bis(diphosphate); P1,P4-Bis(5'-adenosyl)tetraphosphate; P1,P4-Bis(5'-guanosyl) tetraphosphate; dIDP; dITP; 3'-AMP; Oxamate; Xanthosine; (S)-Ureidoglycine; (R)(-)-Allantoin; (S)-Allantoin; 2',3'-Cyclic AMP; N-Formiminoglycine; 5-Phosphoribosylamine; Aminoimidazole ribotide; Adenosine tetraphosphate; Inosine 5'-tetraphosphate; N6-(1,2-Dicarboxyethyl)-AMP; 5'-Phosphoribosylglycinamide; 5-Amino-4-imidazolecarboxyamide; 5'-Phosphoribosyl-N-formylglycinamide; P1,P4-Bis(5'-xanthosyl) tetraphosphate; Guanosine 3'-diphosphate 5'-triphosphate; 2-(Formamido)-N1-(5'-phosphoribosyl)acetamidine; 1-(5'-Phosphoribosyl)-5-amino-4-imidazolecarboxamide; 1-(5'-Phosphoribosyl)-5-formamido-4-imidazolecarboxamide; 1-(5-Phospho-D-ribosyl)-5-amino-4-imidazolecarboxylate; 1-(5'-Phosphoribosyl)-5-amino-4-(N-succinocarboxamide)-imidazole; 5-Aminoimidazole; Deoxyinosine; Urate-3-ribonucleoside; 5-Ureido-4-imidazole carboxylate; 5-Amino-4-imidazole carboxylate; Acetyl adenylate; Guanosine 3'-phosphate; 2',3'-Cyclic GMP; Imidazolone; 2'-Deoxyinosine 5'-phosphate; P1,P3-Bis(5'-adenosyl) triphosphate; 5'-Benzoylphosphoadenosine; 5'-Butyrylphosphoinosine; 5-Hydroxyisourate; 5-Hydroxy-2-oxo-4-ureido-2,5-dihydro-1H-imidazole-5-carboxylate; 5-Carboxyamino-1-(5-phospho-D-ribosyl)imidazole; N6-Succino-2-amino-2'-deoxyadenylate; dZMP; dZDP; dZTP; 8-Hydroxyadenine; 2,8-Dihydroxyadenine

Modules complete in this genome
- Adenine ribonucleotide biosynthesis, IMP => ADP,ATP (M00049)
- Guanine ribonucleotide biosynthesis, IMP => GDP,GTP (M00050)
- Deoxyribonucleotide biosynthesis, ADP/GDP/CDP/UDP => dATP/dGTP/dCTP/dUTP (M00053)
- PRPP biosynthesis, ribose-5P => PRPP (M00005)
- Guanine ribonucleotide degradation, GMP => Urate (M00959)
- Adenine ribonucleotide degradation, AMP => Urate (M00958)

Related pathways
- Pentose phosphate pathway; Arginine biosynthesis; Alanine, aspartate and glutamate metabolism; Glycine, serine and threonine metabolism; Histidine metabolism; Glyoxylate and dicarboxylate metabolism; Thiamine metabolism; Riboflavin metabolism; Folate biosynthesis
